Thiamine diphosphate biosynthesis in Brenneria alni

Class: Cofactor biosynthesis. Proteins placed by automatic annotation (unreviewed entries).

Sub-pathway: 4-methyl-5-(2-phosphoethyl)-thiazole from 5-(2-hydroxyethyl)-4-methylthiazole
Step 1 of 1: hydroxyethylthiazole kinase (EC 2.7.1.50). Genes: thiM (BIY29_15860, A0A421DKR9)
  5-(2-hydroxyethyl)-4-methylthiazole + ATP = 4-methyl-5-(2-phosphooxyethyl)-thiazole + ADP + H(+) [RHEA:24212]

Sub-pathway: thiamine phosphate from 4-amino-2-methyl-5-diphosphomethylpyrimidine and 4-methyl-5-(2-phosphoethyl)-thiazole
Step 1 of 1: thiamine phosphate synthase (EC 2.5.1.3). Genes: thiE (BIY29_02115, A0A421DSR1)
  2-[(2R,5Z)-2-carboxy-4-methylthiazol-5(2H)-ylidene]ethyl phosphate + 4-amino-2-methyl-5-(diphosphooxymethyl)pyrimidine + 2 H(+) = thiamine phosphate + CO2 + diphosphate [RHEA:47844]
  4-methyl-5-(2-phosphooxyethyl)-thiazole + 4-amino-2-methyl-5-(diphosphooxymethyl)pyrimidine + H(+) = thiamine phosphate + diphosphate [RHEA:22328]
  2-(2-carboxy-4-methylthiazol-5-yl)ethyl phosphate + 4-amino-2-methyl-5-(diphosphooxymethyl)pyrimidine + 2 H(+) = thiamine phosphate + CO2 + diphosphate [RHEA:47848]

Sub-pathway: thiamine phosphate from thiamine
Step 1 of 1: thiamine kinase (EC 2.7.1.89). Genes: thiK (BIY29_04050, A0A421DS23)
  thiamine + ATP = thiamine phosphate + ADP + H(+) [RHEA:12012]

Sub-pathway: thiamine diphosphate from thiamine phosphate
Step 1 of 1: thiamine-phosphate kinase (EC 2.7.4.16). Genes: thiL (BIY29_01255, A0A421DT87)
  thiamine phosphate + ATP = thiamine diphosphate + ADP [RHEA:15913]

Not placed at a step:
Member: tRNA uracil 4-sulfurtransferase (EC 2.8.1.4). Genes: thiI (BIY29_01310, A0A421DTB6)
  [ThiI sulfur-carrier protein]-S-sulfanyl-L-cysteine + a uridine in tRNA + 2 reduced [2Fe-2S]-[ferredoxin] + ATP + H(+) = [ThiI sulfur-carrier protein]-L-cysteine + a 4-thiouridine in tRNA + 2 oxidized [2Fe-2S]-[ferredoxin] + AMP + diphosphate [RHEA:24176]
  [ThiS sulfur-carrier protein]-C-terminal Gly-Gly-AMP + S-sulfanyl-L-cysteinyl-[cysteine desulfurase] + AH2 = [ThiS sulfur-carrier protein]-C-terminal-Gly-aminoethanethioate + L-cysteinyl-[cysteine desulfurase] + A + AMP + 2 H(+) [RHEA:43340]
Member: phosphomethylpyrimidine synthase (EC 4.1.99.17). Genes: thiC (BIY29_02120, A0A421DSR0)
  5-amino-1-(5-phospho-beta-D-ribosyl)imidazole + S-adenosyl-L-methionine = 4-amino-2-methyl-5-(phosphooxymethyl)pyrimidine + CO + 5'-deoxyadenosine + formate + L-methionine + 3 H(+) [RHEA:24840]
Member: thiazole synthase (EC 2.8.1.10). Genes: thiG (BIY29_02100, A0A421DSP2)
  [ThiS sulfur-carrier protein]-C-terminal-Gly-aminoethanethioate + 2-iminoacetate + 1-deoxy-D-xylulose 5-phosphate = [ThiS sulfur-carrier protein]-C-terminal Gly-Gly + 2-[(2R,5Z)-2-carboxy-4-methylthiazol-5(2H)-ylidene]ethyl phosphate + 2 H2O + H(+) [RHEA:26297]
Other members. Genes: BIY29_15865 (A0A421DKL2)
